L-phenylalanine biosynthesis in Asticcacaulis taihuensis

Class: Amino-acid biosynthesis. Proteins placed by automatic annotation (unreviewed entries).

Sub-pathway: phenylpyruvate from prephenate
Step 1 of 1: prephenate dehydratase (EC 4.2.1.51). Genes: SAMN02927928_3286 (A0A1G4T5L8)
  prephenate + H(+) = 3-phenylpyruvate + CO2 + H2O [RHEA:21648]
